A KEGG organism pathway
Organism: Pantoea stewartii subsp. stewartii (Prokaryotes > Bacteria > Enterobacteria > Pantoea)
The steps and any description are KEGG's general ones. This genome's genes are matched to them by orthology.

[Reactions]
Malonyl-CoA + Acyl-carrier protein => Malonyl-[acyl-carrier protein]. Malonyl-CoA + Acyl-carrier protein <=> CoA + Malonyl-[acyl-carrier protein] (R01626, EC 2.3.1.39). Catalysed by [acyl-carrier-protein] S-malonyltransferase: DSJ_10660.
Apo-[acyl-carrier protein] => Acyl-carrier protein. CoA + Apo-[acyl-carrier protein] <=> Adenosine 3',5'-bisphosphate + Acyl-carrier protein (R01625, EC 2.7.8.7). Catalysed by holo-[acyl-carrier protein] synthase: acpS (DSJ_07145).

[Other genes on the map]
DSJ_10670: acyl carrier protein [K02078]
DSJ_24190: type III secretion system protein [K02078]

This pathway is Mycolic acid biosynthesis - Pantoea stewartii subsp. stewartii.
KEGG pathway pstw00074
Class: Metabolism > Lipid metabolism
